L-histidine biosynthesis in Streptomyces resistomycificus

Class: Amino-acid biosynthesis. Proteins placed by automatic annotation (unreviewed entries).

Sub-pathway: L-histidine from 5-phospho-alpha-D-ribose 1-diphosphate
Step 1 of 9: ATP phosphoribosyltransferase (EC 2.4.2.17). Genes: hisG (ADK37_27925, A0A0L8L2M1)
  1-(5-phospho-beta-D-ribosyl)-ATP + diphosphate = 5-phospho-alpha-D-ribose 1-diphosphate + ATP [RHEA:18473]
Step 2 of 9: phosphoribosyl-ATP diphosphatase (EC 3.6.1.31). Genes: hisE (ADK37_27920, A0A0L8L2I9)
  1-(5-phospho-beta-D-ribosyl)-ATP + H2O = 1-(5-phospho-beta-D-ribosyl)-5'-AMP + diphosphate + H(+) [RHEA:22828]
Step 3 of 9: phosphoribosyl-AMP cyclohydrolase (EC 3.5.4.19); phosphoribosyl-ATP diphosphatase (EC 3.6.1.31). Genes: hisI (ADK37_14790, A0A0L8LCI3)
  1-(5-phospho-beta-D-ribosyl)-5'-AMP + H2O = 1-(5-phospho-beta-D-ribosyl)-5-[(5-phospho-beta-D-ribosylamino)methylideneamino]imidazole-4-carboxamide [RHEA:20049]
  1-(5-phospho-beta-D-ribosyl)-ATP + H2O = 1-(5-phospho-beta-D-ribosyl)-5'-AMP + diphosphate + H(+) [RHEA:22828]
Step 4 of 9: 1-(5-phosphoribosyl)-5-[(5-phosphoribosylamino)methylideneamino]imidazole-4-carboxamide isomerase (EC 5.3.1.16); phosphoribosylanthranilate isomerase (EC 5.3.1.24). Genes: priA (ADK37_14760, A0A0L8LC60)
  1-(5-phospho-beta-D-ribosyl)-5-[(5-phospho-beta-D-ribosylamino)methylideneamino]imidazole-4-carboxamide = 5-[(5-phospho-1-deoxy-D-ribulos-1-ylimino)methylamino]-1-(5-phospho-beta-D-ribosyl)imidazole-4-carboxamide [RHEA:15469]
  N-(5-phospho-beta-D-ribosyl)anthranilate = 1-(2-carboxyphenylamino)-1-deoxy-D-ribulose 5-phosphate [RHEA:21540]
Step 5 of 9: imidazole glycerol-phosphate synthase (EC 4.3.2.10). Genes: hisF (ADK37_14770, A0A0L8LC65)
  5-[(5-phospho-1-deoxy-D-ribulos-1-ylimino)methylamino]-1-(5-phospho-beta-D-ribosyl)imidazole-4-carboxamide + L-glutamine = D-erythro-1-(imidazol-4-yl)glycerol 3-phosphate + 5-amino-1-(5-phospho-beta-D-ribosyl)imidazole-4-carboxamide + L-glutamate + H(+) [RHEA:24793]
Step 5 of 9: imidazole glycerol-phosphate synthase (EC 4.3.2.10); glutaminase (EC 3.5.1.2). Genes: hisH (ADK37_14755, A0A0L8LC83)
  5-[(5-phospho-1-deoxy-D-ribulos-1-ylimino)methylamino]-1-(5-phospho-beta-D-ribosyl)imidazole-4-carboxamide + L-glutamine = D-erythro-1-(imidazol-4-yl)glycerol 3-phosphate + 5-amino-1-(5-phospho-beta-D-ribosyl)imidazole-4-carboxamide + L-glutamate + H(+) [RHEA:24793]
  L-glutamine + H2O = L-glutamate + NH4(+) [RHEA:15889]
Step 6 of 9: imidazoleglycerol-phosphate dehydratase (EC 4.2.1.19). Genes: hisB (ADK37_14745, A0A0L8LC62)
  D-erythro-1-(imidazol-4-yl)glycerol 3-phosphate = 3-(imidazol-4-yl)-2-oxopropyl phosphate + H2O [RHEA:11040]
Step 7 of 9: histidinol-phosphate transaminase (EC 2.6.1.9). Genes: hisC (ADK37_14740, A0A0L8LCH3)
  L-histidinol phosphate + 2-oxoglutarate = 3-(imidazol-4-yl)-2-oxopropyl phosphate + L-glutamate [RHEA:23744]
Step 8 of 9: histidinol-phosphatase (EC 3.1.3.15). Genes: ADK37_10250 (A0A0L8LIQ2)
  L-histidinol phosphate + H2O = L-histidinol + phosphate [RHEA:14465]
Step 9 of 9: histidinol dehydrogenase (EC 1.1.1.23). Genes: hisD (ADK37_14735, A0A0L8LC57)
  L-histidinol + 2 NAD(+) + H2O = L-histidine + 2 NADH + 3 H(+) [RHEA:20641]
